Glycerolipid metabolism - Microbulbifer celer
KEGG pathway mcel00561
Organism: Microbulbifer celer (Prokaryotes > Bacteria > other Gammaproteobacteria > Microbulbifer)
Genes are placed on KEGG's reference pathway by orthology. The organism may not use every step.
Class: Metabolism > Lipid metabolism

[Acylglycerol degradation (module M00098, partly present)]
Step 1: Triacylglycerol => 1,2-Diacyl-sn-glycerol. Triacylglycerol + H2O <=> 1,2-Diacyl-sn-glycerol + Fatty acid (R02250, EC 3.1.1.3). Catalysed by triacylglycerol lipase: LPW13_10490.
Step 2: 1,2-Diacyl-sn-glycerol => 1-Acylglycerol. 1,2-Diacyl-sn-glycerol + H2O <=> 1-Acylglycerol + Fatty acid (R02687, EC 3.1.1.3). Catalysed by triacylglycerol lipase: LPW13_10490.
Step 3: 1-Acylglycerol => Glycerol. Reaction R01351. No gene is listed for this step.

[Further reactions]
- Glycerol => sn-Glycerol 3-phosphate. ATP + Glycerol <=> ADP + sn-Glycerol 3-phosphate (R00847, EC 2.7.1.30). Catalysed by glycerol kinase: glpK (LPW13_03735).
- 1,2-Diacyl-sn-glycerol => Phosphatidate. ATP + 1,2-Diacyl-sn-glycerol <=> ADP + Phosphatidate (R02240, EC 2.7.1.107). Catalysed by diacylglycerol kinase (ATP): LPW13_17690.
- D-Glyceraldehyde <=> D-Glycerate. D-Glyceraldehyde + NAD+ + H2O <=> D-Glycerate + NADH + H+ (R01752, EC 1.2.1.3). Catalysed by aldehyde dehydrogenase (NAD+): LPW13_04665.
- D-Glycerate => 2-Phospho-D-glycerate. D-Glycerate + ATP <=> 2-Phospho-D-glycerate + ADP (R08572, EC 2.7.1.165). Catalysed by glycerate 2-kinase: LPW13_01470.
- Acyl-[acyl-carrier protein] => Acyl phosphate. Acyl-[acyl-carrier protein] + Orthophosphate <=> Acyl phosphate + Acyl-carrier protein (R12240, EC 2.3.1.274). Catalysed by phosphate acyltransferase: plsX (LPW13_06810).
